A KEGG organism pathway
Organism: Acinetobacter sp. BHS4 (Prokaryotes > Bacteria > other Gammaproteobacteria > Acinetobacter)
Projected from a reference pathway through KEGG orthologs, so not all of it need apply to this organism.

[Interactions and regulation (reference wiring, genes placed by orthology)]
Sulfate/Thiosulfate is linked to the complex of KIP84_04735 [cysA] + cysW + cysT + KIP84_04755 [cysP] (relation type not given).
Orthophosphate is linked to the complex of KIP84_05170 [pstB] + pstA + pstC + KIP84_05155 [pstS] (relation type not given).
L-Lysine/L-Arginine/L-Ornithine is linked to the complex of KIP84_05760 [argT] + KIP84_05765 [hisQ] + KIP84_05770 [hisM] + KIP84_05775 [hisP] (relation type not given).
L-Histidine is linked to the complex of KIP84_05775 [hisP] + KIP84_05765 [hisQ] + KIP84_05770 [hisM] (relation type not given).
Taurine is linked to the complex of KIP84_10275 [tauB] + tauC + tauA (relation type not given).
Alkanesulfonate is linked to the complex of KIP84_18435 [ssuB] + ssuC/KIP84_06555 [ssuC] + KIP84_06560 [ssuA]/KIP84_18415 [ssuA]/KIP84_18420 [ssuA] (relation type not given).
L-Glutamate/L-Aspartate is linked to the complex of KIP84_10010 [gltL] + KIP84_10020 [gltJ] + KIP84_10015 [gltK] + KIP84_10025 [gltI] (relation type not given).
Fe3+ is linked to the complex of KIP84_10785 [afuC] + KIP84_10780 [afuB] + KIP84_10790 [afuA] (relation type not given).
Molybdate is linked to the complex of KIP84_08830 [modC] + modB + modA/KIP84_14940 [modA] (relation type not given).
Lipoprotein is linked to the complex of lolD + KIP84_04520 [lolC_E_F] (relation type not given).
Lipopolysaccharide is linked to the complex of lptB + lptG + lptF (relation type not given).
D-Methionine is linked to the complex of KIP84_06360 [metN]/KIP84_10060 [metN] + KIP84_06355 [metI]/KIP84_10065 [metI] + KIP84_04335 [metQ] group (KIP84_04335 [metQ], KIP84_06365 [metQ], KIP84_10050 [metQ], KIP84_10055 [metQ]) (relation type not given).
Phospholipid is linked to the complex of KIP84_02080 [mlaF] + mlaE + KIP84_02095 [mlaC] + KIP84_02090 [mlaD] + KIP84_02100 [mlaB] (relation type not given).
Zinc cation is linked to the complex of znuC + znuB + KIP84_17800 [znuA] (relation type not given).

[Genes]
KIP84_04755: sulfate ABC transporter substrate-binding protein [K02048]
KIP84_01540: sulfate ABC transporter substrate-binding protein [K23163]
cysT (KIP84_04745): sulfate ABC transporter permease subunit CysT [K02046]
cysW (KIP84_04740): sulfate ABC transporter permease subunit CysW [K02047]
KIP84_04735: sulfate ABC transporter ATP-binding protein [K02045; EC 7.3.2.3]
tauA (KIP84_10280): taurine ABC transporter substrate-binding protein [K15551]
tauC (KIP84_10270): taurine ABC transporter permease TauC [K15552]
KIP84_10275: ATP-binding cassette domain-containing protein [K10831; EC 7.6.2.7]
KIP84_06560: aliphatic sulfonate ABC transporter substrate-binding protein [K15553]
KIP84_18415: sulfonate ABC transporter substrate-binding protein [K15553]
KIP84_18420: sulfonate ABC transporter substrate-binding protein [K15553]
KIP84_06555: ABC transporter permease [K15554]
ssuC (KIP84_18430): aliphatic sulfonate ABC transporter permease SsuC [K15554]
KIP84_18435: ATP-binding cassette domain-containing protein [K15555; EC 7.6.2.14]
modA (KIP84_08840): molybdate ABC transporter substrate-binding protein [K02020]
KIP84_14940: substrate-binding domain-containing protein [K02020]
modB (KIP84_08835): molybdate ABC transporter permease subunit [K02018]
KIP84_08830: ATP-binding cassette domain-containing protein [K02017; EC 7.3.2.5]
KIP84_10790: putative 2-aminoethylphosphonate ABC transporter substrate-binding protein [K02012]
KIP84_10780: putative 2-aminoethylphosphonate ABC transporter permease subunit [K02011]
KIP84_10785: ATP-binding cassette domain-containing protein [K02010; EC 7.2.2.7]
KIP84_02095: ABC transporter substrate-binding protein [K07323]
KIP84_02090: outer membrane lipid asymmetry maintenance protein MlaD [K02067]
mlaE (KIP84_02085): lipid asymmetry maintenance ABC transporter permease subunit MlaE [K02066]
KIP84_02100: STAS domain-containing protein [K07122]
KIP84_02080: ABC transporter ATP-binding protein [K02065]
KIP84_05155: substrate-binding domain-containing protein [K02040]
pstC (KIP84_05160): phosphate ABC transporter permease subunit PstC [K02037]
pstA (KIP84_05165): phosphate ABC transporter permease PstA [K02038]
KIP84_05170: phosphate ABC transporter ATP-binding protein [K02036; EC 7.3.2.1]
KIP84_05760: ABC transporter substrate-binding protein [K10013]
KIP84_05770: ABC transporter permease [K10015]
KIP84_05765: ABC transporter permease [K10016]
KIP84_05775: ATP-binding cassette domain-containing protein [K10017; EC 7.4.2.1]
KIP84_10025: amino acid ABC transporter substrate-binding protein [K10001]
KIP84_10015: amino acid ABC transporter permease [K10002]
KIP84_10020: amino acid ABC transporter permease [K10003]
KIP84_10010: amino acid ABC transporter ATP-binding protein [K10004; EC 7.4.2.1]
KIP84_04335: NLPA lipoprotein [K02073]
KIP84_06365: NLPA lipoprotein [K02073]
KIP84_10050: methionine transporter [K02073]
KIP84_10055: MetQ/NlpA family ABC transporter substrate-binding protein [K02073]
KIP84_06355: ABC transporter permease [K02072]
KIP84_10065: ABC transporter permease [K02072]
KIP84_06360: methionine ABC transporter ATP-binding protein [K02071]
KIP84_10060: ATP-binding cassette domain-containing protein [K02071]
KIP84_13175: ABC transporter substrate-binding protein [K13893]
KIP84_13170: ABC transporter permease subunit [K13894]
KIP84_13165: ABC transporter permease [K13895]
KIP84_13160: ABC transporter ATP-binding protein [K13896]
KIP84_17800: zinc ABC transporter substrate-binding protein [K09815]
znuB (KIP84_17815): zinc ABC transporter permease subunit ZnuB [K09816]
znuC (KIP84_17810): zinc ABC transporter ATP-binding protein ZnuC [K09817; EC 7.2.2.20]
KIP84_04520: lipoprotein-releasing ABC transporter permease subunit [K09808]
lolD (KIP84_04525): lipoprotein-releasing ABC transporter ATP-binding protein LolD [K09810; EC 7.6.2.-]
lptF (KIP84_17440): LPS export ABC transporter permease LptF [K07091]
lptG (KIP84_17435): LPS export ABC transporter permease LptG [K11720]
lptB (KIP84_11595): LPS export ABC transporter ATP-binding protein [K06861; EC 7.5.2.5]
msbA (KIP84_09670): lipid A export permease/ATP-binding protein MsbA [K11085; EC 7.5.2.6]
KIP84_09775: ABC transporter ATP-binding protein [K18893]
KIP84_11585: type I secretion system permease/ATPase [K12541]
KIP84_15890: MacB family efflux pump subunit [K05685; EC 7.6.2.-]

This pathway is ABC transporters - Acinetobacter sp. BHS4.
KEGG pathway acie02010
Class: Environmental Information Processing > Membrane transport
